Tumebacillus algifaecis THMBR28
===============================

Carbohydrate-active enzymes of this genome, by CAZy family (locus or protein name [GenBank protein]).
Taxonomy ID: 1214604
Lineage: cellular organisms; Bacteria; Bacillati; Bacillota; Bacilli; Caryophanales; Alicyclobacillaceae; Tumebacillus
Glycoside Hydrolases (GH) in 16 proteins; GlycosylTransferases (GT) in 31 proteins; Carbohydrate Esterases (CE) in 7 proteins; Carbohydrate-Binding Modules (CBM) in 15 proteins

GH3 (1): CIG75_10205 [ASS75325.1]
GH15 (2): CIG75_00135 [ASS73539.1]; CIG75_05725 [ASS74545.1]
GH18 (4): CIG75_06940 [ASS77144.1]; CIG75_18835 [ASS76794.1]; CIG75_09245 [ASS75147.1]; CIG75_08385 [ASS75003.1]
GH23 (2): CIG75_05630 [ASS77128.1]; CIG75_07550 [ASS77152.1]
GH57+GT4 (1): CIG75_05710 [ASS74543.1]
GH84 (1): CIG75_10185 [ASS75322.1]
GH171 (1): CIG75_10215 [ASS75327.1]
GHnc (2): CIG75_12425 [ASS75710.1]; CIG75_08050 [ASS74939.1]
GT2 (6): CIG75_14550 [ASS76054.1]; CIG75_15285 [ASS76167.1]; CIG75_20350 [ASS77020.1]; CIG75_01215 [ASS73729.1]; CIG75_08375 [ASS75001.1]; CIG75_11830 [ASS75608.1]
GT4 (12): CIG75_12585 [ASS75737.1]; CIG75_18495 [ASS76730.1]; CIG75_07965 [ASS74924.1]; CIG75_10520 [ASS75381.1]; CIG75_10280 [ASS75339.1]; CIG75_05715 (fragment) [ASS77129.1]; CIG75_18510 [ASS76733.1]; CIG75_09725 [ASS75232.1]; CIG75_05020 [ASS74409.1]; CIG75_02095 [ASS73881.1]; CIG75_15405 [ASS76189.1]; CIG75_09230 [ASS75144.1]
GT26 (1): CIG75_02185 [ASS73899.1]
GT28 (1): CIG75_06530 [ASS74659.1]
GT51 (3): CIG75_01430 [ASS73764.1]; CIG75_06045 [ASS74598.1]; CIG75_09130 [ASS75125.1]
GT89 (1): CIG75_05515 [ASS74506.1]
GT119 (3): CIG75_15870 (FtsW) [ASS76275.1]; CIG75_13490 [ASS77223.1]; CIG75_20440 [ASS77037.1]
GT121 (1): CIG75_02090 [ASS73880.1]
GTnc+GT2 (1): CIG75_01225 [ASS73730.1]
CE4 (6): CIG75_19540 [ASS77285.1]; CIG75_08305 [ASS74990.1]; CIG75_09595 [ASS75209.1]; CIG75_00490 [ASS73601.1]; CIG75_11750 [ASS75592.1]; CIG75_14345 [ASS76026.1]
CE9 (1): CIG75_10245 (NagA) [ASS75332.1]
CBM50 (10): CIG75_18945 [ASS77282.1]; CIG75_03135 [ASS74076.1]; CIG75_15100 [ASS76137.1]; CIG75_11225 [ASS75494.1]; CIG75_16160 [ASS76329.1]; CIG75_17355 [ASS76554.1]; CIG75_16025 [ASS77255.1]; CIG75_12230 [ASS75682.1]; CIG75_04150 [ASS74254.1]; CIG75_12745 [ASS75767.1]
CBM50+CBM50 (2): CIG75_02025 [ASS73869.1]; CIG75_15410 [ASS76190.1]
CBM50+CBM50+GH18 (1): CIG75_07080 [ASS74762.1]
CBM50+GH18 (1): CIG75_10250 [ASS75333.1]
CBM54 (1): CIG75_02885 [ASS74029.1]